Glutathione metabolism in Motacilla alba

Class: Sulfur metabolism. Proteins placed by automatic annotation (unreviewed entries).

Member: glutathione gamma-glutamate hydrolase (EC 3.4.19.13); gamma-glutamyltransferase (EC 2.3.2.2). Genes: Ggt1 (MOTALB_R11679, A0A7K5BKC2)
  an S-substituted glutathione + H2O = an S-substituted L-cysteinylglycine + L-glutamate [RHEA:59468]
  an N-terminal (5-L-glutamyl)-[peptide] + an alpha-amino acid = 5-L-glutamyl amino acid + an N-terminal L-alpha-aminoacyl-[peptide] [RHEA:23904]
  glutathione + H2O = L-cysteinylglycine + L-glutamate [RHEA:28807]
